Organism: Eucalyptus grandis
Source: MapMan bin assignment (MapMan 3, Phytozome 201)

Sucrose (13):
sucrose, fructose-2,6-bisp, fructose-6-p, glucose-6-p, udp-glucose, glucose-1,6-bisp, LOC104446642, XM_030644338.1, glucose-1-p, LOC104454069, XM_030626205.1, EUGRSUZ_E03528, sucrose-6-p

Starch (35):
EUGRSUZ_B03259, EUGRSUZ_L00275, glucose-1-p, LOC104441914, LOC104441404, EUGRSUZ_C03089, LOC104424626, LOC104421995, fructose-6-p, LOC104424514, EUGRSUZ_L01413, LOC104452403, EUGRSUZ_G03387, LOC104419311, LOC104429697, EUGRSUZ_E03793, LOC104424608, glucose-6-p, EUGRSUZ_L02767, LOC104442866, EUGRSUZ_B03361, LOC104448922, adp-glucose, LOC104444119, LOC104425822,
LOC104448777, XM_030624529.1, LOC104437312, LOC104426301, LOC104451961, LOC104437291, LOC104414086, LOC104418847, EUGRSUZ_L00600, XM_030637838.1

MapMan bin: major CHO metabolism > synthesis
Identifier: 2.1
Parent bin: major CHO metabolism
Child terms with annotated genes: major CHO metabolism > synthesis > sucrose (13); major CHO metabolism > synthesis > starch (35)
